# Carotenoid biosynthesis - Dermacoccus sp. PAMC28757
KEGG pathway derm00906
Organism: Dermacoccus sp. PAMC28757 (Prokaryotes > Bacteria > Actinomycetota > Dermacoccus)
Genes are placed on KEGG's reference pathway by orthology. The organism may not use every step.
Class: Metabolism > Metabolism of terpenoids and polyketides

[Lycopene biosynthesis, geranylgeranyl-PP => lycopene (module M00097, complete in this genome)]
Step 1: Geranylgeranyl diphosphate => Prephytoene diphosphate. 2 Geranylgeranyl diphosphate <=> Diphosphate + Prephytoene diphosphate (R02065, EC 2.5.1.32). Catalysed by 15-cis-phytoene synthase: H7F30_01095.
Step 2: Prephytoene diphosphate => 15-cis-Phytoene. Prephytoene diphosphate <=> Diphosphate + 15-cis-Phytoene (R04218, EC 2.5.1.32). Catalysed by 15-cis-phytoene synthase: H7F30_01095.
Step 3: 15-cis-Phytoene => 15,9'-dicis-Phytofluene. Reaction R09653. No gene is listed for this step.
Step 4: 15,9'-dicis-Phytofluene => 9,15,9'-tricis-zeta-Carotene. Reaction R09654. No gene is listed for this step.
Step 5: 9,15,9'-tricis-zeta-Carotene => 9,9'-dicis-zeta-Carotene. Reaction R09655. No gene is listed for this step.
Step 6: 9,9'-dicis-zeta-Carotene => 7,9,9'-tricis-Neurosporene. Reaction R09656. No gene is listed for this step.
Step 7: 7,9,9'-tricis-Neurosporene => 7,9,7',9'-tetracis-Lycopene. Reaction R09658. No gene is listed for this step.
Step 8: 7,9,7',9'-tetracis-Lycopene => Lycopene. Reaction R07512. No gene is listed for this step.
Step 9: From the product of step 2: 15-cis-Phytoene => all-trans-Phytofluene. 15-cis-Phytoene + Acceptor <=> all-trans-Phytofluene + Reduced acceptor (R09692, EC 1.3.99.28, 1.3.99.29, 1.3.99.31). Catalysed by phytoene desaturase: crtI (H7F30_01060).
Step 10: all-trans-Phytofluene => all-trans-zeta-Carotene. all-trans-Phytofluene + Acceptor <=> all-trans-zeta-Carotene + Reduced acceptor (R04787, EC 1.3.99.28, 1.3.99.29, 1.3.99.31). Catalysed by phytoene desaturase: crtI.
Step 11: all-trans-zeta-Carotene => all-trans-Neurosporene. all-trans-zeta-Carotene + Reduced acceptor + Oxygen <=> all-trans-Neurosporene + 2 H2O + Acceptor (R04798, EC 1.3.99.26, 1.3.99.28, 1.3.99.31). Catalysed by phytoene desaturase: crtI.
Step 12: all-trans-Neurosporene => Lycopene. all-trans-Neurosporene + Reduced acceptor + Oxygen <=> Lycopene + Acceptor + 2 H2O (R04800, EC 1.3.99.26, 1.3.99.31). Catalysed by phytoene desaturase: crtI.

[Further reactions]
* Prephytoene diphosphate => 15-cis-Phytoene. Prephytoene diphosphate <=> all-trans-Phytoene + Diphosphate (R07270, EC 2.5.1.32). Catalysed by 15-cis-phytoene synthase: H7F30_01095.
* gamma-Carotene => Chlorobactene. gamma-Carotene + 2 Acceptor <=> Chlorobactene + 2 Reduced acceptor (R07541, EC 1.3.99.39). Catalysed by carotenoid phi-ring synthase / carotenoid chi-ring synthase: H7F30_01075.
* beta-Carotene => beta-Isorenieratene. beta-Carotene + 2 Acceptor <=> beta-Isorenieratene + 2 Reduced acceptor (R07857, EC 1.3.99.39). Catalysed by carotenoid phi-ring synthase / carotenoid chi-ring synthase: H7F30_01075.
* beta-Isorenieratene => Isorenieratene. beta-Isorenieratene + 2 Acceptor <=> Isorenieratene + 2 Reduced acceptor (R07858, EC 1.3.99.39). Catalysed by carotenoid phi-ring synthase / carotenoid chi-ring synthase: H7F30_01075.

[Modules complete in this genome]
* Lycopene biosynthesis, geranylgeranyl-PP => lycopene (M00097)
